Vesicle trafficking > multi-pathway trafficking regulation > clathrin coated vesicle (CCV) machinery > TPLATE cargo co-adaptor complex > component TWD40
Glycine max, MapMan bin assignment (MapMan store resource 533)

Identifier: 22.5.1.7.4
Parent bin: Vesicle trafficking > multi-pathway trafficking regulation > clathrin coated vesicle (CCV) machinery > TPLATE cargo co-adaptor complex

Genes assigned to this bin (5):
LOC100777567, LOC100786844, LOC100787845, LOC100804284, LOC100805443
